Path2Models BMID000000141656: Phenylalanine metabolism
Organism: Thermococcus sp. AM4
4 reactions and 7 genes.
The model assigns no subsystems; reactions are grouped by the KEGG pathway of their KEGG reaction, so a group may be only a fragment of its pathway. Arrows are two-way because the pipeline did not curate directions.

- 2-oxoglutarate + L-phenylalanine ⇌ keto-phenylpyruvate + L-glutamate in the intracellular. L-Phenylalanine:2-oxoglutarate aminotransferase (EC 2.6.1.1, 2.6.1.24, 2.6.1.42, 2.6.1.5, 2.6.1.57, 2.6.1.58, 2.6.1.60, 2.6.1.7, 2.6.1.9), encoded by hisC or TAM4_RS10815 or TAM4_RS06250 or MetaCyc_GJBA_384_MONOMER or MetaCyc_GJBA_686_MONOMER or MetaCyc_GJBA_1247_MONOMER or MetaCyc_GJBA_964_MONOMER.
- H2O + NAD(+) + L-phenylalanine ⇌ H(+) + NADH(2-) + NH4(+) + keto-phenylpyruvate in the intracellular. L-phenylalanine:NAD+ oxidoreductase (deaminating) (EC 1.4.1.20, 1.4.1.9), encoded by hisC or TAM4_RS06250 or TAM4_RS10815.
- H2O + dioxygen + L-phenylalanine ⇌ NH4(+) + keto-phenylpyruvate + hydrogen peroxide in the intracellular. L-Phenylalanine:oxygen oxidoreductase (deaminating) (EC 1.4.3.2), encoded by hisC or TAM4_RS06250 or TAM4_RS10815.
- pyruvate + L-phenylalanine ⇌ keto-phenylpyruvate + L-alanine zwitterion in the intracellular. L-phenylalanine:pyruvate aminotransferase (EC 2.6.1.58), encoded by hisC or TAM4_RS06250 or TAM4_RS10815.

Genes: hisC, TAM4_RS10815, TAM4_RS06250, MetaCyc_GJBA_384_MONOMER, MetaCyc_GJBA_686_MONOMER, MetaCyc_GJBA_1247_MONOMER, MetaCyc_GJBA_964_MONOMER